L-lysine biosynthesis via DAP pathway in Saliniradius amylolyticus

Class: Amino-acid biosynthesis. Proteins placed by automatic annotation (unreviewed entries).

Sub-pathway: (S)-tetrahydrodipicolinate from L-aspartate
Step 1 of 4: aspartate kinase (EC 2.7.2.4). Genes: lysC (HMF8227_02649, A0A2S2E623)
  L-aspartate + ATP = 4-phospho-L-aspartate + ADP [RHEA:23776]
Step 1 of 4: aspartate kinase (EC 2.7.2.4); homoserine dehydrogenase (EC 1.1.1.3). Genes: thrA (HMF8227_02436, A0A2S2E5E9)
  L-aspartate + ATP = 4-phospho-L-aspartate + ADP [RHEA:23776]
  L-homoserine + NADP(+) = L-aspartate 4-semialdehyde + NADPH + H(+) [RHEA:15761]
  L-homoserine + NAD(+) = L-aspartate 4-semialdehyde + NADH + H(+) [RHEA:15757]
Step 2 of 4: aspartate-semialdehyde dehydrogenase (EC 1.2.1.11). Genes: asd (HMF8227_01954, A0A2S2E455)
  L-aspartate 4-semialdehyde + phosphate + NADP(+) = 4-phospho-L-aspartate + NADPH + H(+) [RHEA:24284]
Step 3 of 4: 4-hydroxy-tetrahydrodipicolinate synthase (EC 4.3.3.7). Genes: dapA (HMF8227_01393, A0A2S2E2I9)
  L-aspartate 4-semialdehyde + pyruvate = (2S,4S)-4-hydroxy-2,3,4,5-tetrahydrodipicolinate + H2O + H(+) [RHEA:34171]
Step 4 of 4: 4-hydroxy-tetrahydrodipicolinate reductase (EC 1.17.1.8). Genes: dapB (HMF8227_01804, A0A2S2E5N5)
  (S)-2,3,4,5-tetrahydrodipicolinate + NADP(+) + H2O = (2S,4S)-4-hydroxy-2,3,4,5-tetrahydrodipicolinate + NADPH + H(+) [RHEA:35331]
  (S)-2,3,4,5-tetrahydrodipicolinate + NAD(+) + H2O = (2S,4S)-4-hydroxy-2,3,4,5-tetrahydrodipicolinate + NADH + H(+) [RHEA:35323]

Sub-pathway: LL-2,6-diaminopimelate from (S)-tetrahydrodipicolinate (succinylase route)
Step 1 of 3: 2,3,4,5-tetrahydropyridine-2,6-dicarboxylate N-succinyltransferase (EC 2.3.1.117). Genes: dapD (HMF8227_02157, A0A2S2E4P5)
  (S)-2,3,4,5-tetrahydrodipicolinate + succinyl-CoA + H2O = (S)-2-succinylamino-6-oxoheptanedioate + CoA [RHEA:17325]
Step 3 of 3: succinyl-diaminopimelate desuccinylase (EC 3.5.1.18). Genes: dapE (HMF8227_01646, A0A2S2E3E3), dapE (HMF8227_02227, A0A2S2E614)
  N-succinyl-(2S,6S)-2,6-diaminopimelate + H2O = (2S,6S)-2,6-diaminopimelate + succinate [RHEA:22608]

Sub-pathway: DL-2,6-diaminopimelate from LL-2,6-diaminopimelate
Step 1 of 1: diaminopimelate epimerase (EC 5.1.1.7). Genes: dapF (HMF8227_02923, A0A2S2E6U0)
  (2S,6S)-2,6-diaminopimelate = meso-2,6-diaminopimelate [RHEA:15393]

Sub-pathway: L-lysine from DL-2,6-diaminopimelate
Step 1 of 1: diaminopimelate decarboxylase (EC 4.1.1.20). Genes: lysA (HMF8227_02924, A0A2S2E762)
  meso-2,6-diaminopimelate + H(+) = L-lysine + CO2 [RHEA:15101]
